Roseitalea-porphyridii (paromita98/RECONSTRUCTION-OF-GENOME-SCALE-METABOLIC-MODEL): octane oxidation
Organism: Roseitalea porphyridii
59 reactions and 17 genes.

- H2O + NADP + 2,5-Dioxopentanoate <-> 2 H+ + 2-Oxoglutarate + NADPH in the cytosol. 2,5-dioxopentanoate:NADP+ 5-oxidoreductase (EC 1.2.1.3, 1.1.1.70), encoded by NZ_CP036532_1_1265319_1264015 or NZ_CP036532_1_2038252_2039673 or NZ_CP036532_1_2249264_2247795 or NZ_CP036532_1_2904994_2906442 or NZ_CP036532_1_3110084_3108684 or NZ_CP036532_1_3247791_3246301 or NZ_CP036532_1_3283739_3282312 or NZ_CP036532_1_577726_579150 or NZ_CP036532_1_674118_675515 or NZ_CP036532_1_830655_829297.
- H2O + NAD + Acetaldehyde -> 2 H+ + NADH + Acetate in the cytosol. Acetaldehyde:NAD+ oxidoreductase (EC 1.2.1.3, 1.1.1.70), encoded by NZ_CP036532_1_1265328_1263973 or NZ_CP036532_1_2038273_2039709 or NZ_CP036532_1_2249264_2247795 or NZ_CP036532_1_2904994_2906442 or NZ_CP036532_1_3110084_3108684 or NZ_CP036532_1_3247791_3246301 or NZ_CP036532_1_3283718_3282306 or NZ_CP036532_1_577735_579153 or NZ_CP036532_1_674118_675515.
- 2 H+ + NADH + beta-Alanine <-> H2O + NAD + 3-Aminopropanal in the cytosol. 3-aminopropanal:NAD+ oxidoreductase (EC 1.2.1.3, 1.1.1.70), encoded by NZ_CP036532_1_1265328_1263973 or NZ_CP036532_1_2038273_2039709 or NZ_CP036532_1_2249264_2247795 or NZ_CP036532_1_2904994_2906442 or NZ_CP036532_1_3110084_3108684 or NZ_CP036532_1_3247791_3246301 or NZ_CP036532_1_3283718_3282306 or NZ_CP036532_1_577735_579153 or NZ_CP036532_1_674118_675515.
- ATP + CoA + Butyrate -> PPi + H+ + AMP + Butyryl-CoA in the cytosol. Butanoate:CoA ligase (AMP-forming) (EC 6.2.1.3), no gene assigned.
- ATP + CoA + Palmitate -> PPi + H+ + AMP + Palmitoyl-CoA in the cytosol. Palmitate:CoA ligase (AMP-forming) (EC 6.2.1.3), no gene assigned.
- H2O + NAD + D-Glyceraldehyde -> 2 H+ + NADH + Glycerate in the cytosol. D-Glyceraldehyde:NAD+ oxidoreductase (EC 1.2.1.3, 1.1.1.70), encoded by NZ_CP036532_1_1265319_1264015 or NZ_CP036532_1_2038252_2039673 or NZ_CP036532_1_2249264_2247795 or NZ_CP036532_1_2904994_2906442 or NZ_CP036532_1_3110084_3108684 or NZ_CP036532_1_3247791_3246301 or NZ_CP036532_1_3283739_3282312 or NZ_CP036532_1_577735_579153 or NZ_CP036532_1_674118_675515.
- H2O + NADP + 4-Aminobutanal -> 2 H+ + NADPH + GABA in the cytosol. 4-Aminobutyraldehyde:NAD+ oxidoreductase (EC 1.2.1.3, 1.1.1.70), encoded by NZ_CP036532_1_1265319_1264015 or NZ_CP036532_1_2038252_2039673 or NZ_CP036532_1_2249264_2247795 or NZ_CP036532_1_2904994_2906442 or NZ_CP036532_1_3110084_3108684 or NZ_CP036532_1_3247791_3246301 or NZ_CP036532_1_3283739_3282312 or NZ_CP036532_1_577735_579153 or NZ_CP036532_1_674118_675515.
- H2O + NAD + 4-Aminobutanal -> 2 H+ + NADH + GABA in the cytosol. 4-aminobutanal:NAD+ 1-oxidoreductase (EC 1.2.1.3, 1.1.1.70), encoded by NZ_CP036532_1_1265319_1264015 or NZ_CP036532_1_2038252_2039673 or NZ_CP036532_1_2249264_2247795 or NZ_CP036532_1_2904994_2906442 or NZ_CP036532_1_3110084_3108684 or NZ_CP036532_1_3247791_3246301 or NZ_CP036532_1_3283739_3282312 or NZ_CP036532_1_577735_579153 or NZ_CP036532_1_674118_675515.
- H2O + NAD + Indoleacetaldehyde <-> 2 H+ + NADH + Indoleacetate in the cytosol. Indole-3-acetaldehyde:NAD+ oxidoreductase (EC 1.2.1.3, 1.1.1.70), encoded by NZ_CP036532_1_1265319_1264015 or NZ_CP036532_1_2038252_2039673 or NZ_CP036532_1_2249264_2247795 or NZ_CP036532_1_2904994_2906442 or NZ_CP036532_1_3110084_3108684 or NZ_CP036532_1_3247791_3246301 or NZ_CP036532_1_3283739_3282312 or NZ_CP036532_1_577735_579153 or NZ_CP036532_1_674118_675515.
- H2O + NAD + 2-Propyn-1-al <-> 2 H+ + NADH + Propynoate in the cytosol. 2-Propyn-1-al:NAD+ oxidoreductase (EC 1.2.1.3, 1.1.1.70), encoded by NZ_CP036532_1_1265319_1264015 or NZ_CP036532_1_2038252_2039673 or NZ_CP036532_1_2249264_2247795 or NZ_CP036532_1_2904994_2906442 or NZ_CP036532_1_3110084_3108684 or NZ_CP036532_1_3247791_3246301 or NZ_CP036532_1_3283739_3282312 or NZ_CP036532_1_577735_579153 or NZ_CP036532_1_674118_675515.
- 2 H2O + NAD + Glucurone -> 3 H+ + NADH + D-Glucarate in the cytosol. D-Glucuronolactone:NAD+ oxidoreductase (EC 1.2.1.3, 1.1.1.70), encoded by NZ_CP036532_1_1265319_1264015 or NZ_CP036532_1_2038252_2039673 or NZ_CP036532_1_2249264_2247795 or NZ_CP036532_1_2904994_2906442 or NZ_CP036532_1_3110084_3108684 or NZ_CP036532_1_3247791_3246301 or NZ_CP036532_1_3283739_3282312 or NZ_CP036532_1_577735_579153 or NZ_CP036532_1_674118_675515.
- H2O + NAD + 4-Trimethylammoniobutanal <-> 2 H+ + NADH + gamma-butyrobetaine in the cytosol. 4-Trimethylammoniobutanal:NAD+ 1-oxidoreductase (EC 1.2.1.47), encoded by NZ_CP036532_1_1265301_1263973 or NZ_CP036532_1_2038252_2039673 or NZ_CP036532_1_2249264_2247795 or NZ_CP036532_1_2904994_2906442 or NZ_CP036532_1_3110084_3108684 or NZ_CP036532_1_3247791_3246301 or NZ_CP036532_1_3283718_3282306 or NZ_CP036532_1_577735_579153 or NZ_CP036532_1_674118_675515 or NZ_CP036532_1_830646_829276.
- H2O + NAD + Protocatechuatealdehyde <-> 2 H+ + NADH + Homoprotocatechuate in the cytosol. 3,4-Dihydroxyphenylacetaldehyde:NAD+ oxidoreductase (EC 1.2.1.3, 1.1.1.70), encoded by NZ_CP036532_1_1265328_1263973 or NZ_CP036532_1_2038273_2039709 or NZ_CP036532_1_2249264_2247795 or NZ_CP036532_1_2904994_2906442 or NZ_CP036532_1_3110084_3108684 or NZ_CP036532_1_3247791_3246301 or NZ_CP036532_1_3283739_3282312 or NZ_CP036532_1_577726_579150 or NZ_CP036532_1_674118_675515.
- H2O + NAD + 3-Oxo-2-methylpropanoate <-> 2 H+ + NADH + Methylmalonate in the cytosol. (S)-Methylmalonate semialdehyde:NAD+ oxidoreductase (EC 1.2.1.3, 1.1.1.70), encoded by NZ_CP036532_1_1265319_1264015 or NZ_CP036532_1_2038252_2039673 or NZ_CP036532_1_2249264_2247795 or NZ_CP036532_1_2904994_2906442 or NZ_CP036532_1_3110084_3108684 or NZ_CP036532_1_3247791_3246301 or NZ_CP036532_1_3283739_3282312 or NZ_CP036532_1_577735_579153 or NZ_CP036532_1_674118_675515.
- H2O + NAD + Imidazole acetaldehyde <-> 2 H+ + NADH + 4-Imidazoleacetate in the cytosol. Imidazole acetaldehyde:NAD+ oxidoreductase (EC 1.2.1.3, 1.1.1.70), encoded by NZ_CP036532_1_1265319_1264015 or NZ_CP036532_1_2038252_2039673 or NZ_CP036532_1_2249264_2247795 or NZ_CP036532_1_2904994_2906442 or NZ_CP036532_1_3110084_3108684 or NZ_CP036532_1_3247791_3246301 or NZ_CP036532_1_3283739_3282312 or NZ_CP036532_1_577735_579153 or NZ_CP036532_1_674118_675515.
- H2O + NAD + 3alpha,7alpha-Dihydroxy-5beta-cholestan-26-al <-> 2 H+ + NADH + 3alpha,7alpha-Dihydroxy-5beta-cholestanate in the cytosol. 3alpha,7alpha-Dihydroxy-5beta-cholestan-26-al:NAD+ oxidoreductase (EC 1.2.1.3, 1.1.1.70), encoded by NZ_CP036532_1_1265319_1264015 or NZ_CP036532_1_2038252_2039673 or NZ_CP036532_1_2249264_2247795 or NZ_CP036532_1_2904994_2906442 or NZ_CP036532_1_3110084_3108684 or NZ_CP036532_1_3247791_3246301 or NZ_CP036532_1_3283739_3282312 or NZ_CP036532_1_577735_579153 or NZ_CP036532_1_674118_675515.
- H2O + NAD + 3,4-Dihydroxymandelaldehyde <-> 2 H+ + NADH + Dihydroxymandelic acid in the cytosol. 3,4-Dihydroxymandelaldehyde:NAD+ oxidoreductase (EC 1.2.1.3, 1.1.1.70), encoded by NZ_CP036532_1_1265328_1263973 or NZ_CP036532_1_2038273_2039709 or NZ_CP036532_1_2249264_2247795 or NZ_CP036532_1_2904994_2906442 or NZ_CP036532_1_3110084_3108684 or NZ_CP036532_1_3247791_3246301 or NZ_CP036532_1_3283718_3282306 or NZ_CP036532_1_577735_579153 or NZ_CP036532_1_674118_675515.
- H2O + NAD + 3-Methoxy-4-hydroxyphenylglycolaldehyde <-> 2 H+ + NADH + Vanillylmandelic acid in the cytosol. 3-Methoxy-4-hydroxyphenylglycolaldehyde:NAD+ oxidoreductase (EC 1.2.1.3, 1.1.1.70), encoded by NZ_CP036532_1_1265328_1263973 or NZ_CP036532_1_2038273_2039709 or NZ_CP036532_1_2249264_2247795 or NZ_CP036532_1_2904994_2906442 or NZ_CP036532_1_3110084_3108684 or NZ_CP036532_1_3247791_3246301 or NZ_CP036532_1_3283718_3282306 or NZ_CP036532_1_577735_579153 or NZ_CP036532_1_674118_675515.
- H2O + NAD + 5-Hydroxyindoleacetaldehyde <-> 2 H+ + NADH + 5-Hydroxyindoleacetate in the cytosol. 5-Hydroxyindoleacetaldehyde:NAD+ oxidoreductase (EC 1.2.1.3, 1.1.1.70), encoded by NZ_CP036532_1_1265319_1264015 or NZ_CP036532_1_2038252_2039673 or NZ_CP036532_1_2249264_2247795 or NZ_CP036532_1_2904994_2906442 or NZ_CP036532_1_3110084_3108684 or NZ_CP036532_1_3247791_3246301 or NZ_CP036532_1_3283739_3282312 or NZ_CP036532_1_577735_579153 or NZ_CP036532_1_674118_675515.
- H2O + NAD + N4-Acetylaminobutanal <-> 2 H+ + NADH + 4-Acetamidobutanoate in the cytosol. N4-Acetylaminobutanal:NAD+ oxidoreductase (EC 1.2.1.3, 1.1.1.70), encoded by NZ_CP036532_1_1265319_1264015 or NZ_CP036532_1_2038252_2039673 or NZ_CP036532_1_2249264_2247795 or NZ_CP036532_1_2904994_2906442 or NZ_CP036532_1_3110084_3108684 or NZ_CP036532_1_3247791_3246301 or NZ_CP036532_1_3283739_3282312 or NZ_CP036532_1_577735_579153 or NZ_CP036532_1_674118_675515.
- H2O + NAD + 2-Chloroethanal <-> 2 H+ + NADH + Chloroacetic acid in the cytosol. Chloroacetaldehyde:NAD+ oxidoreductase (EC 1.2.1.3, 1.1.1.70), encoded by NZ_CP036532_1_1265319_1264015 or NZ_CP036532_1_2038252_2039673 or NZ_CP036532_1_2249264_2247795 or NZ_CP036532_1_2904994_2906442 or NZ_CP036532_1_3110084_3108684 or NZ_CP036532_1_3247791_3246301 or NZ_CP036532_1_3283739_3282312 or NZ_CP036532_1_577735_579153 or NZ_CP036532_1_674118_675515.
- H2O + NAD + Perillaldehyde <-> 2 H+ + NADH + Perillic acid in the cytosol. Aldehyde:NAD+ oxidoreductase (EC 1.2.1.3, 1.1.1.70), encoded by NZ_CP036532_1_1265319_1264015 or NZ_CP036532_1_2038252_2039673 or NZ_CP036532_1_2249264_2247795 or NZ_CP036532_1_2904994_2906442 or NZ_CP036532_1_3110084_3108684 or NZ_CP036532_1_3247791_3246301 or NZ_CP036532_1_3283739_3282312 or NZ_CP036532_1_577735_579153 or NZ_CP036532_1_674118_675515.
- H+ + O2 + NADPH + Arachidonate -> H2O + NADP + 20-HETE in the cytosol. Arachidonic acid:oxygen 1-oxidoreductase (EC 1.14.15.3), no gene assigned.
- ATP + CoA + fa1 -> PPi + AMP + fa1coa in the cytosol. FACOAL140(ISO) (EC 6.2.1.3), no gene assigned.
- ATP + CoA + fa4 -> PPi + AMP + fa4coa in the cytosol. FACOAL150(anteiso) (EC 6.2.1.3), no gene assigned.
- ATP + CoA + fa3 -> PPi + AMP + fa3coa in the cytosol. FACOAL150(ISO) (EC 6.2.1.3), no gene assigned.
- ATP + CoA + fa6 -> PPi + AMP + fa6coa in the cytosol. FACOAL160(ISO) (EC 6.2.1.3), no gene assigned.
- ATP + CoA + fa12 -> PPi + AMP + fa12coa in the cytosol. FACOAL170(anteiso) (EC 6.2.1.3), no gene assigned.
- ATP + CoA + fa11 -> PPi + AMP + fa11coa in the cytosol. FACOAL170(ISO) (EC 6.2.1.3), no gene assigned.
- ATP + CoA + Myristic acid -> PPi + H+ + AMP + Myristoyl-CoA in the cytosol. acyl-coenzyme A ligase (EC 6.2.1.3), no gene assigned.
- H+ + NAD + 2 Reduced rubredoxin <-> NADH + 2 Oxidized rubredoxin in the cytosol. Rubredoxin:NAD+ oxidoreductase (EC 1.18.1.3), encoded by NZ_CP036532_1_1028782_1027526.
- 2 H+ + O2 + 2 Reduced rubredoxin + Octane -> H2O + 2 Oxidized rubredoxin + 1-Octanol in the cytosol. Octane,reduced-rubredoxin:oxygen 1-oxidoreductase (EC 1.14.15.3), no gene assigned.
- ATP [cytosol] + CoA [cytosol] + H+ [extracellular space] + Decanoate [extracellular space] -> PPi [cytosol] + 2 H+ [cytosol] + AMP [cytosol] + Decanoyl-CoA [cytosol]. fatty-acid-CoA ligase (decanoate transport via vectoral Co-A coupling) (EC 6.2.1.3), no gene assigned.
- ATP [cytosol] + CoA [cytosol] + H+ [extracellular space] + ddca [extracellular space] -> PPi [cytosol] + 2 H+ [cytosol] + AMP [cytosol] + Lauroyl-CoA [cytosol]. fatty-acid-CoA ligase (dodecanoate transport via vectoral Co-A coupling) (EC 6.2.1.3), no gene assigned.
- ATP [cytosol] + CoA [cytosol] + H+ [extracellular space] + Myristic acid [extracellular space] -> PPi [cytosol] + 2 H+ [cytosol] + AMP [cytosol] + Myristoyl-CoA [cytosol]. fatty-acid-CoA ligase (tetradecanoate transport via vectoral Co-A coupling) (EC 6.2.1.3), no gene assigned.
- ATP [cytosol] + CoA [cytosol] + H+ [extracellular space] + tetradecenoate [extracellular space] -> PPi [cytosol] + H+ [cytosol] + AMP [cytosol] + Tetradecenoyl-CoA [cytosol]. fatty-acid-CoA ligase (tetradecenoate transport via vectoral Co-A coupling) (EC 6.2.1.3), no gene assigned.
- ATP [cytosol] + CoA [cytosol] + H+ [extracellular space] + Palmitate [extracellular space] -> PPi [cytosol] + 2 H+ [cytosol] + AMP [cytosol] + Palmitoyl-CoA [cytosol]. fatty-acid-CoA ligase (hexadecanoate transport via vectoral Co-A coupling) (EC 6.2.1.3), no gene assigned.
- ATP [cytosol] + CoA [cytosol] + H+ [extracellular space] + hexadecenoate [extracellular space] -> PPi [cytosol] + H+ [cytosol] + AMP [cytosol] + Hexadecenoyl-CoA [cytosol]. fatty-acid-CoA ligase (hexadecenoate transport via vectoral Co-A coupling) (EC 6.2.1.3), no gene assigned.
- ATP [cytosol] + CoA [cytosol] + H+ [extracellular space] + ocdca [extracellular space] -> PPi [cytosol] + 2 H+ [cytosol] + AMP [cytosol] + strcoa [cytosol]. fatty-acid-CoA ligase (octadecanoate transport via vectoral Co-A coupling) (EC 6.2.1.3), no gene assigned.
- ATP [cytosol] + CoA [cytosol] + H+ [extracellular space] + octadecenoate [extracellular space] -> PPi [cytosol] + H+ [cytosol] + AMP [cytosol] + Octadecenoyl-CoA [cytosol]. fatty-acid-CoA ligase (octadecenoate transport via vectoral Co-A coupling) (EC 6.2.1.3), no gene assigned.
- ATP [cytosol] + CoA [cytosol] + H+ [extracellular space] + Hexanoate [extracellular space] -> PPi [cytosol] + 2 H+ [cytosol] + AMP [cytosol] + Hexanoyl-CoA [cytosol]. fatty-acid-CoA ligase (hexanoate transport via vectoral Co-A coupling) (EC 6.2.1.3), no gene assigned.
- ATP [cytosol] + CoA [cytosol] + H+ [extracellular space] + octanoate [extracellular space] -> PPi [cytosol] + 2 H+ [cytosol] + AMP [cytosol] + Octanoyl-CoA [cytosol]. fatty-acid-CoA ligase (octanoate transport via vectoral Co-A coupling) (EC 6.2.1.3), no gene assigned.
- ATP + CoA + octadecynoate -> PPi + AMP + Octadecynoyl-CoA in the cytosol. fatty-acid--CoA ligase (octadecynoate) (EC 6.2.1.3), no gene assigned.
- ATP + CoA + ocdca -> PPi + H+ + AMP + strcoa in the cytosol. acyl-coenzyme A ligase (EC 6.2.1.3), no gene assigned.
- ATP + CoA + ddca -> PPi + H+ + AMP + Lauroyl-CoA in the cytosol. acyl-coenzyme A ligase (EC 6.2.1.3), no gene assigned.
- ATP + CoA + Decanoate -> PPi + H+ + AMP + Decanoyl-CoA in the cytosol. fatty-acid--CoA ligase (decanoate), peroxisomal (EC 6.2.1.3), no gene assigned.
- H2O + NAD + octanal <-> 2 H+ + NADH + octanoate in the cytosol. 1-octanal dehydrogenase (NAD+) (EC 1.2.1.3, 1.1.1.70), encoded by NZ_CP036532_1_1265319_1264015 or NZ_CP036532_1_2038252_2039673 or NZ_CP036532_1_2249264_2247795 or NZ_CP036532_1_2904994_2906442 or NZ_CP036532_1_3110084_3108684 or NZ_CP036532_1_3247791_3246301 or NZ_CP036532_1_3283739_3282312 or NZ_CP036532_1_577735_579153 or NZ_CP036532_1_674118_675515.
- ATP + CoA + octanoate -> PPi + H+ + AMP + Octanoyl-CoA in the cytosol. octanoyl-CoA ligase (EC 6.2.1.3), no gene assigned.
- H2O + NAD + 1-Octanal <-> 2 H+ + NADH + octanoate in the cytosol. fatty aldehyde dehydrogenase (EC 1.2.1.3, 1.1.1.70), encoded by NZ_CP036532_1_1265319_1264015 or NZ_CP036532_1_2038252_2039673 or NZ_CP036532_1_2249264_2247795 or NZ_CP036532_1_2904994_2906442 or NZ_CP036532_1_3110084_3108684 or NZ_CP036532_1_3247791_3246301 or NZ_CP036532_1_3283739_3282312 or NZ_CP036532_1_577735_579153 or NZ_CP036532_1_674118_675515.
- ATP + CoA + Fatty acid (Iso-C16:1) <-> PPi + H+ + AMP + Iso-C16:1 CoA in the cytosol. fatty-acid--CoA ligase (Iso-C16:1) (EC 6.2.1.3), no gene assigned.
- ATP + CoA + Fatty acid (Anteiso-C17:1) <-> PPi + H+ + AMP + Anteiso-C17:1 CoA in the cytosol. fatty-acid--CoA ligase (anteiso-C17:1) (EC 6.2.1.3), no gene assigned.
- ATP + CoA + Fatty acid (Iso-C17:1) <-> PPi + H+ + AMP + Iso-C17:1 CoA in the cytosol. fatty-acid--CoA ligase (Iso-C17:1) (EC 6.2.1.3), no gene assigned.
- ATP + CoA + fa1 -> PPi + AMP + Iso-C14:0 CoA in the cytosol. fatty-acid--CoA ligase (Iso-C14:0) (EC 6.2.1.3), no gene assigned.
- ATP + CoA + fa4 -> PPi + AMP + Anteiso-C15:0 CoA in the cytosol. fatty-acid--CoA ligase (anteiso-C15:0) (EC 6.2.1.3), no gene assigned.
- ATP + CoA + fa3 -> PPi + AMP + Iso-C15:0 CoA in the cytosol. fatty-acid--CoA ligase (Iso-C15:0) (EC 6.2.1.3), no gene assigned.
- ATP + CoA + fa6 -> PPi + AMP + Iso-C16:0 CoA in the cytosol. fatty-acid--CoA ligase (Iso-C16:0) (EC 6.2.1.3), no gene assigned.
- ATP + CoA + fa11 -> PPi + AMP + Iso-C17:0 CoA in the cytosol. fatty-acid--CoA ligase (Iso-C17:0) (EC 6.2.1.3), no gene assigned.
- ATP + CoA + Oleate -> PPi + H+ + AMP + cis-octadec-9-enoyl-coa in the cytosol. acyl coa transferase (c18:1(c9)) (EC 6.2.1.3), no gene assigned.
- H2O + NAD + 3-Butyn-1-al <-> 2 H+ + NADH + 3-Butynoate in the cytosol. 3-Butyn-1-al:NAD+ oxidoreductase (EC 1.2.1.3, 1.1.1.70), encoded by NZ_CP036532_1_1265319_1264015 or NZ_CP036532_1_2038252_2039673 or NZ_CP036532_1_2249264_2247795 or NZ_CP036532_1_2904994_2906442 or NZ_CP036532_1_3110084_3108684 or NZ_CP036532_1_3247791_3246301 or NZ_CP036532_1_3283739_3282312 or NZ_CP036532_1_577735_579153 or NZ_CP036532_1_674118_675515.

Genes: NZ_CP036532_1_1265319_1264015, NZ_CP036532_1_2038252_2039673, NZ_CP036532_1_2249264_2247795, NZ_CP036532_1_2904994_2906442, NZ_CP036532_1_3110084_3108684, NZ_CP036532_1_3247791_3246301, NZ_CP036532_1_3283739_3282312, NZ_CP036532_1_577726_579150, NZ_CP036532_1_674118_675515, NZ_CP036532_1_830655_829297, NZ_CP036532_1_1265328_1263973, NZ_CP036532_1_2038273_2039709, NZ_CP036532_1_3283718_3282306, NZ_CP036532_1_577735_579153, NZ_CP036532_1_1265301_1263973, NZ_CP036532_1_830646_829276, NZ_CP036532_1_1028782_1027526